MapMan bin: Cytoskeleton organisation > actin and tubulin folding > post-CCT Tubulin folding pathway > TFC tubulin folding cofactors > cofactor (TFC-E)
Species: Vanilla planifolia
Database: MapMan bin assignment (PLAZA 5.0)
Identifier: 20.3.3.1.5
Parent bin: Cytoskeleton organisation > actin and tubulin folding > post-CCT Tubulin folding pathway > TFC tubulin folding cofactors

Genes assigned to this bin (2):
- HPP92_026650
- HPP92_015711
